Regulon: AT3G09735 targets
Species: Arabidopsis thaliana
Database: PlantRegMap

Targets with a motif in open or footprinted chromatin (245):
RBL14, AT1G77420, XRCC3, EPR1, CDC48, NYE1, AT5G47420, HSC70-1, FLA1, MIR156h, AT5G64572, AT2G06000, CPN10, BIL4, AT5G03990, AT5G16160, AT1G14200, PHB3, UBC2, AT3G47550, AT1G17130, SK18, AT4G01020, AT4G13550, AT5G06550,
SOL1, RPB5E, AT3G47543, AT5G46170, AT1G56165, TPX1, AT4G23680, ATS9, AT2G26970, LWD2, AT3G26510, AT2G41160, AT5G04840, AT3G21210, AT5G62200, HSFB2A, PYR4, J2, AT5G04610, AT4G14300, GSTU2, ICK5, AT5G48490, CPN20, FIB,
AT3G57810, BIOF, AT5G01350, AT5G41950, AT1G67000, AT3G18779, AT5G60963, AT1G21550, BTI2, AT1G16040, iPGAM2, RHC1A, DREB2A, AT3G55910, CAD5, AT4G23885, AT2G29500, BZIP28, RBL13, COBL2, AT-HSFB2B, PUT2, RKD5, AT5G57250, AT3G13680,
SNRK2.3, AT1G03070, AT5G23480, AT1G35660, CR88, DIP2, AT5G03406, AT1G35350, CSN5B, AT2G17030, AT5G58110, AT5G14020, cpHsc70-2, GSTU5, AT2G27580, BGAL16, AT2G32520, AT4G33660, AT2G20560, GSTF7, NIMIN-3, AT2G30000, MIR850, AT3G55573, AT4G15545,
AT3G09980, AT1G62510, AT3G09440, DRG1, SR45a, ftsh4, AT4G30490, AT4G09150, AT3G02860, AT3G56250, AR192, HSFA2, AT2G46787, AT1G67920, AT4G27652, SYN1, Hsp70b, AT4G36750, ROC1, CNGC13, DER1, AT3G62285, ABP1, BSM, AT3G56740,
ARLA1A, AT3G58193, BUG22, AT1G14205, AT1G69250, MAC5A, IKU2, AT3G03610, AT2G20940, AT5G46417, FBA6, HSFA7A, AT2G32140, AT1G09421, AT1G19530, AT5G60270, AGO1, AT1G02420, AT2G20950, AT1G21770, AT5G54940, CYP72A8, CAT8, UCNL, CLPB4,
AT3G55900, cpHsc70-1, AT1G51340, AT5G01260, TOC75-IV, PEX7, AGK2, UBC11, BI1, AT3G07150, AT2G02750, AT1G27350, EXO70H4, NF-YC2, AT5G47060, AT5G61820, AT5G48480, ZAT6, AT4G10110, SGT1A, J3, AT3G49720, HSP90.1, MBF1C, SRF1,
AT3G45440, AT1G79060, AT1G31130, PIS2, BAM1, ARFB1C, AT5G03710, AT1G59860, AO1, ASIL1, Hsp70-2, AT5G39785, AT2G45700, CDSP32, AT5G46420, GAPC1, HSF A4A, AT1G54050, Cpn60beta2, HSP81-2, HSP60, AT5G03705, HSP81-3, AT4G14270, RPL10B,
MSH7, AT1G29250, AT1G55530, AT5G02430, BGLU7, AT3G14200, PERK14, ROF1, Hsp70-15, AT4G22740, AT5G53440, AT4G14385, AT2G36030, AT2G47720, AT5G47455, AT3G27100, AT1G50740, AT1G22110, LOS2, AT1G07280, AT1G73750, AT1G71000, AT4G38060, NAC069, AT2G17020,
AT2G17036, CYP71B34, BOB1, PWP2, AT5G18340, AT1G75980, AGO2, CPN60A, RANBP1, AT1G22950, AT1G66080, AT1G04570, AT1G11100, NAC2, AT3G19520, COPT6, AT5G03560, AT5G03980, AT5G25280, EPF2
